Fatty acid biosynthesis - Alicyclobacillus acidoterrestris
KEGG pathway aaco00061
Organism: Alicyclobacillus acidoterrestris (Prokaryotes > Bacteria > Bacilli > Alicyclobacillus)
The steps and any description are KEGG's general ones. This genome's genes are matched to them by orthology.
Class: Metabolism > Lipid metabolism

[Fatty acid biosynthesis, elongation (module M00083, complete in this genome)]
(1) Acetyl-[acyl-carrier protein] + Malonyl-[acyl-carrier protein] => Acetoacetyl-[acp]. Acetyl-[acyl-carrier protein] + Malonyl-[acyl-carrier protein] <=> Acetoacetyl-[acp] + CO2 + Acyl-carrier protein (R04355, EC 2.3.1.179). Catalysed by 3-oxoacyl-[acyl-carrier-protein] synthase II: K1I37_18570, fabF (K1I37_09495), fabF (K1I37_16650).
(2) Acetoacetyl-[acp] <=> (3R)-3-Hydroxybutanoyl-[acyl-carrier protein]. (3R)-3-Hydroxybutanoyl-[acyl-carrier protein] + NADP+ <=> Acetoacetyl-[acp] + NADPH + H+ (R04533, EC 1.1.1.100). Catalysed by 3-oxoacyl-[acyl-carrier protein] reductase: fabG (K1I37_09030), fabG (K1I37_09485), K1I37_15740, K1I37_16170.
(3) (3R)-3-Hydroxybutanoyl-[acyl-carrier protein] <=> But-2-enoyl-[acyl-carrier protein]. (3R)-3-Hydroxybutanoyl-[acyl-carrier protein] <=> But-2-enoyl-[acyl-carrier protein] + H2O (R04428, EC 4.2.1.59). Catalysed by 3-hydroxyacyl-[acyl-carrier-protein] dehydratase: fabZ (K1I37_02960).
(4) But-2-enoyl-[acyl-carrier protein] <=> Butyryl-[acp]. Butyryl-[acp] + NAD+ <=> But-2-enoyl-[acyl-carrier protein] + NADH + H+ (R04429, EC 1.3.1.9). Catalysed by enoyl-[acyl-carrier protein] reductase I: fabI (K1I37_07660); enoyl-[acyl-carrier protein] reductase II: K1I37_19025. Alternatively: Butyryl-[acp] + NADP+ <=> But-2-enoyl-[acyl-carrier protein] + NADPH + H+ (R04430, EC 1.3.1.10, 1.3.1.104). Catalysed by enoyl-[acyl-carrier protein] reductase I: fabI; enoyl-[acyl-carrier protein] reductase III: fabL (K1I37_18565), K1I37_18445.
(5) Butyryl-[acp] + Malonyl-[acyl-carrier protein] => 3-Oxohexanoyl-[acp]. Butyryl-[acp] + Malonyl-[acyl-carrier protein] <=> 3-Oxohexanoyl-[acp] + CO2 + Acyl-carrier protein (R04952, EC 2.3.1.179). Catalysed by 3-oxoacyl-[acyl-carrier-protein] synthase II: K1I37_18570, fabF.
(6) 3-Oxohexanoyl-[acp] <=> (3R)-3-Hydroxyhexanoyl-[acyl-carrier protein]. (3R)-3-Hydroxyhexanoyl-[acyl-carrier protein] + NADP+ <=> 3-Oxohexanoyl-[acp] + NADPH + H+ (R04953, EC 1.1.1.100). Catalysed by 3-oxoacyl-[acyl-carrier protein] reductase: fabG, K1I37_15740, K1I37_16170.
(7) (3R)-3-Hydroxyhexanoyl-[acyl-carrier protein] <=> trans-Hex-2-enoyl-[acp]. (3R)-3-Hydroxyhexanoyl-[acyl-carrier protein] <=> trans-Hex-2-enoyl-[acp] + H2O (R04954, EC 4.2.1.59). Catalysed by 3-hydroxyacyl-[acyl-carrier-protein] dehydratase: fabZ.
(8) trans-Hex-2-enoyl-[acp] <=> Hexanoyl-[acp]. Hexanoyl-[acp] + NAD+ <=> trans-Hex-2-enoyl-[acp] + NADH + H+ (R04955, EC 1.3.1.9). Catalysed by enoyl-[acyl-carrier protein] reductase I: fabI; enoyl-[acyl-carrier protein] reductase II: K1I37_19025. Alternatively: Hexanoyl-[acp] + NADP+ <=> trans-Hex-2-enoyl-[acp] + NADPH + H+ (R04956, EC 1.3.1.10, 1.3.1.104). Catalysed by enoyl-[acyl-carrier protein] reductase I: fabI; enoyl-[acyl-carrier protein] reductase III: fabL, K1I37_18445.
(9) Hexanoyl-[acp] + Malonyl-[acyl-carrier protein] => 3-Oxooctanoyl-[acp]. Hexanoyl-[acp] + Malonyl-[acyl-carrier protein] <=> 3-Oxooctanoyl-[acp] + CO2 + Acyl-carrier protein (R04957, EC 2.3.1.179). Catalysed by 3-oxoacyl-[acyl-carrier-protein] synthase II: K1I37_18570, fabF.
(10) 3-Oxooctanoyl-[acp] <=> (3R)-3-Hydroxyoctanoyl-[acyl-carrier protein]. (3R)-3-Hydroxyoctanoyl-[acyl-carrier protein] + NADP+ <=> 3-Oxooctanoyl-[acp] + NADPH + H+ (R04536, EC 1.1.1.100). Catalysed by 3-oxoacyl-[acyl-carrier protein] reductase: fabG, K1I37_15740, K1I37_16170.
(11) (3R)-3-Hydroxyoctanoyl-[acyl-carrier protein] <=> trans-Oct-2-enoyl-[acp]. (3R)-3-Hydroxyoctanoyl-[acyl-carrier protein] <=> trans-Oct-2-enoyl-[acp] + H2O (R04537, EC 4.2.1.59). Catalysed by 3-hydroxyacyl-[acyl-carrier-protein] dehydratase: fabZ.
(12) trans-Oct-2-enoyl-[acp] <=> Octanoyl-[acp]. Octanoyl-[acp] + NAD+ <=> trans-Oct-2-enoyl-[acp] + NADH + H+ (R04958, EC 1.3.1.9). Catalysed by enoyl-[acyl-carrier protein] reductase I: fabI; enoyl-[acyl-carrier protein] reductase II: K1I37_19025. Alternatively: Octanoyl-[acp] + NADP+ <=> trans-Oct-2-enoyl-[acp] + NADPH + H+ (R04959, EC 1.3.1.10, 1.3.1.104). Catalysed by enoyl-[acyl-carrier protein] reductase I: fabI; enoyl-[acyl-carrier protein] reductase III: fabL, K1I37_18445.
(13) Octanoyl-[acp] + Malonyl-[acyl-carrier protein] => 3-Oxodecanoyl-[acp]. Octanoyl-[acp] + Malonyl-[acyl-carrier protein] <=> 3-Oxodecanoyl-[acp] + CO2 + Acyl-carrier protein (R04960, EC 2.3.1.179). Catalysed by 3-oxoacyl-[acyl-carrier-protein] synthase II: K1I37_18570, fabF.
(14) 3-Oxodecanoyl-[acp] <=> (3R)-3-Hydroxydecanoyl-[acyl-carrier protein]. (3R)-3-Hydroxydecanoyl-[acyl-carrier protein] + NADP+ <=> 3-Oxodecanoyl-[acp] + NADPH (R04534, EC 1.1.1.100). Catalysed by 3-oxoacyl-[acyl-carrier protein] reductase: fabG, K1I37_15740, K1I37_16170.
(15) (3R)-3-Hydroxydecanoyl-[acyl-carrier protein] <=> trans-Dec-2-enoyl-[acp]. (3R)-3-Hydroxydecanoyl-[acyl-carrier protein] <=> trans-Dec-2-enoyl-[acp] + H2O (R04535, EC 4.2.1.59). Catalysed by 3-hydroxyacyl-[acyl-carrier-protein] dehydratase: fabZ.
(16) trans-Dec-2-enoyl-[acp] <=> Decanoyl-[acp]. Decanoyl-[acp] + NAD+ <=> trans-Dec-2-enoyl-[acp] + NADH + H+ (R04961, EC 1.3.1.9). Catalysed by enoyl-[acyl-carrier protein] reductase I: fabI; enoyl-[acyl-carrier protein] reductase II: K1I37_19025. Alternatively: Decanoyl-[acp] + NADP+ <=> trans-Dec-2-enoyl-[acp] + NADPH + H+ (R04962, EC 1.3.1.10, 1.3.1.104). Catalysed by enoyl-[acyl-carrier protein] reductase I: fabI; enoyl-[acyl-carrier protein] reductase III: fabL, K1I37_18445.
(17) Decanoyl-[acp] + Malonyl-[acyl-carrier protein] => 3-Oxododecanoyl-[acp]. Decanoyl-[acp] + Malonyl-[acyl-carrier protein] <=> 3-Oxododecanoyl-[acp] + CO2 + Acyl-carrier protein (R04963, EC 2.3.1.179). Catalysed by 3-oxoacyl-[acyl-carrier-protein] synthase II: K1I37_18570, fabF.
(18) 3-Oxododecanoyl-[acp] <=> (3R)-3-Hydroxydodecanoyl-[acyl-carrier protein]. (3R)-3-Hydroxydodecanoyl-[acyl-carrier protein] + NADP+ <=> 3-Oxododecanoyl-[acp] + NADPH + H+ (R04964, EC 1.1.1.100). Catalysed by 3-oxoacyl-[acyl-carrier protein] reductase: fabG, K1I37_15740, K1I37_16170.
(19) (3R)-3-Hydroxydodecanoyl-[acyl-carrier protein] <=> trans-Dodec-2-enoyl-[acp]. (3R)-3-Hydroxydodecanoyl-[acyl-carrier protein] <=> trans-Dodec-2-enoyl-[acp] + H2O (R04965, EC 4.2.1.59). Catalysed by 3-hydroxyacyl-[acyl-carrier-protein] dehydratase: fabZ.
(20) trans-Dodec-2-enoyl-[acp] <=> Dodecanoyl-[acyl-carrier protein]. Dodecanoyl-[acyl-carrier protein] + NAD+ <=> trans-Dodec-2-enoyl-[acp] + NADH + H+ (R04724, EC 1.3.1.9). Catalysed by enoyl-[acyl-carrier protein] reductase I: fabI; enoyl-[acyl-carrier protein] reductase II: K1I37_19025. Alternatively: Dodecanoyl-[acyl-carrier protein] + NADP+ <=> trans-Dodec-2-enoyl-[acp] + NADPH + H+ (R04725, EC 1.3.1.10, 1.3.1.104). Catalysed by enoyl-[acyl-carrier protein] reductase I: fabI; enoyl-[acyl-carrier protein] reductase III: fabL, K1I37_18445.
(21) Dodecanoyl-[acyl-carrier protein] + Malonyl-[acyl-carrier protein] => 3-Oxotetradecanoyl-[acp]. Dodecanoyl-[acyl-carrier protein] + Malonyl-[acyl-carrier protein] <=> 3-Oxotetradecanoyl-[acp] + CO2 + Acyl-carrier protein (R04726, EC 2.3.1.179). Catalysed by 3-oxoacyl-[acyl-carrier-protein] synthase II: K1I37_18570, fabF.
(22) 3-Oxotetradecanoyl-[acp] <=> (3R)-3-Hydroxytetradecanoyl-[acyl-carrier protein]. (3R)-3-Hydroxytetradecanoyl-[acyl-carrier protein] + NADP+ <=> 3-Oxotetradecanoyl-[acp] + NADPH + H+ (R04566, EC 1.1.1.100). Catalysed by 3-oxoacyl-[acyl-carrier protein] reductase: fabG, K1I37_15740, K1I37_16170.
(23) (3R)-3-Hydroxytetradecanoyl-[acyl-carrier protein] <=> trans-Tetradec-2-enoyl-[acp]. (3R)-3-Hydroxytetradecanoyl-[acyl-carrier protein] <=> trans-Tetradec-2-enoyl-[acp] + H2O (R04568, EC 4.2.1.59). Catalysed by 3-hydroxyacyl-[acyl-carrier-protein] dehydratase: fabZ.
(24) trans-Tetradec-2-enoyl-[acp] <=> Tetradecanoyl-[acp]. Tetradecanoyl-[acp] + NAD+ <=> trans-Tetradec-2-enoyl-[acp] + NADH + H+ (R04966, EC 1.3.1.9). Catalysed by enoyl-[acyl-carrier protein] reductase I: fabI; enoyl-[acyl-carrier protein] reductase II: K1I37_19025. Alternatively: Tetradecanoyl-[acp] + NADP+ <=> trans-Tetradec-2-enoyl-[acp] + NADPH + H+ (R04967, EC 1.3.1.10, 1.3.1.104). Catalysed by enoyl-[acyl-carrier protein] reductase I: fabI; enoyl-[acyl-carrier protein] reductase III: fabL, K1I37_18445.
(25) Tetradecanoyl-[acp] + Malonyl-[acyl-carrier protein] => 3-Oxohexadecanoyl-[acp]. Tetradecanoyl-[acp] + Malonyl-[acyl-carrier protein] <=> 3-Oxohexadecanoyl-[acp] + CO2 + Acyl-carrier protein (R04968, EC 2.3.1.179). Catalysed by 3-oxoacyl-[acyl-carrier-protein] synthase II: K1I37_18570, fabF.
(26) 3-Oxohexadecanoyl-[acp] <=> (3R)-3-Hydroxypalmitoyl-[acyl-carrier protein]. (3R)-3-Hydroxypalmitoyl-[acyl-carrier protein] + NADP+ <=> 3-Oxohexadecanoyl-[acp] + NADPH + H+ (R04543, EC 1.1.1.100). Catalysed by 3-oxoacyl-[acyl-carrier protein] reductase: fabG, K1I37_15740, K1I37_16170.
(27) (3R)-3-Hydroxypalmitoyl-[acyl-carrier protein] <=> trans-Hexadec-2-enoyl-[acp]. (3R)-3-Hydroxypalmitoyl-[acyl-carrier protein] <=> trans-Hexadec-2-enoyl-[acp] + H2O (R04544, EC 4.2.1.59). Catalysed by 3-hydroxyacyl-[acyl-carrier-protein] dehydratase: fabZ.
(28) trans-Hexadec-2-enoyl-[acp] <=> Hexadecanoyl-[acp]. Hexadecanoyl-[acp] + NAD+ <=> trans-Hexadec-2-enoyl-[acp] + NADH + H+ (R04969, EC 1.3.1.9). Catalysed by enoyl-[acyl-carrier protein] reductase I: fabI; enoyl-[acyl-carrier protein] reductase II: K1I37_19025. Alternatively: Hexadecanoyl-[acp] + NADP+ <=> trans-Hexadec-2-enoyl-[acp] + NADPH + H+ (R04970, EC 1.3.1.10, 1.3.1.104). Catalysed by enoyl-[acyl-carrier protein] reductase I: fabI; enoyl-[acyl-carrier protein] reductase III: fabL, K1I37_18445.

[Fatty acid biosynthesis, initiation (module M00082, partly present)]
(1) Acetyl-CoA <=> Malonyl-CoA. ATP + Acetyl-CoA + HCO3- <=> ADP + Orthophosphate + Malonyl-CoA (R00742, EC 6.4.1.2). Catalysed by acetyl-CoA carboxylase, biotin carboxylase subunit: accC (K1I37_12275); acetyl-CoA carboxylase carboxyl transferase subunit alpha: K1I37_18145; acetyl-CoA carboxylase carboxyl transferase subunit beta: accD (K1I37_18150); acetyl-CoA carboxylase biotin carboxyl carrier protein: accB (K1I37_12280).
(2) Malonyl-CoA => Malonyl-[acyl-carrier protein]. Malonyl-CoA + Acyl-carrier protein <=> CoA + Malonyl-[acyl-carrier protein] (R01626, EC 2.3.1.39). Catalysed by [acyl-carrier-protein] S-malonyltransferase: fabD (K1I37_09480).
(3) From the substrate of step 1: Acetyl-CoA => Acetyl-[acyl-carrier protein]. Reaction R01624. No gene is listed for this step.
(4) Acetyl-[acyl-carrier protein] + Malonyl-[acyl-carrier protein] => Acetoacetyl-[acp]. Reaction R04355 (K1I37_18570, fabF), as in step 1 of module M00083.

[Further reactions]
Hexadecanoic acid => Palmitoyl-CoA. ATP + Hexadecanoic acid + CoA <=> AMP + Palmitoyl-CoA + Diphosphate (R01280, EC 6.2.1.3). Catalysed by long-chain-fatty-acid---CoA ligase: K1I37_06705.
Acyl-[acyl-carrier protein] + Malonyl-[acyl-carrier protein] => 3-Oxoacyl-[acyl-carrier protein]. Acyl-[acyl-carrier protein] + Malonyl-[acyl-carrier protein] <=> 3-Oxoacyl-[acyl-carrier protein] + CO2 + Acyl-carrier protein (R02768, EC 2.3.1.179). Catalysed by 3-oxoacyl-[acyl-carrier-protein] synthase II: K1I37_18570, fabF.
3-Oxoacyl-[acyl-carrier protein] <=> (3R)-3-Hydroxyacyl-[acyl-carrier protein]. (3R)-3-Hydroxyacyl-[acyl-carrier protein] + NADP+ <=> 3-Oxoacyl-[acyl-carrier protein] + NADPH + H+ (R02767, EC 1.1.1.100). Catalysed by 3-oxoacyl-[acyl-carrier protein] reductase: fabG, K1I37_15740, K1I37_16170.
(3R)-3-Hydroxyacyl-[acyl-carrier protein] <=> trans-2,3-Dehydroacyl-[acyl-carrier protein]. (3R)-3-Hydroxyacyl-[acyl-carrier protein] <=> trans-2,3-Dehydroacyl-[acyl-carrier protein] + H2O (R10208, EC 4.2.1.59). Catalysed by 3-hydroxyacyl-[acyl-carrier-protein] dehydratase: fabZ.
trans-2,3-Dehydroacyl-[acyl-carrier protein] <=> Acyl-[acyl-carrier protein]. Acyl-[acyl-carrier protein] + NAD+ <=> trans-2,3-Dehydroacyl-[acyl-carrier protein] + NADH + H+ (R01403, EC 1.3.1.9). Catalysed by enoyl-[acyl-carrier protein] reductase I: fabI; enoyl-[acyl-carrier protein] reductase II: K1I37_19025.
trans-2,3-Dehydroacyl-[acyl-carrier protein] <=> Acyl-[acyl-carrier protein]. Acyl-[acyl-carrier protein] + NADP+ <=> trans-2,3-Dehydroacyl-[acyl-carrier protein] + NADPH + H+ (R01404, EC 1.3.1.10, 1.3.1.104). Catalysed by enoyl-[acyl-carrier protein] reductase I: fabI; enoyl-[acyl-carrier protein] reductase III: fabL, K1I37_18445.
Hexadecanoyl-[acp] + Malonyl-[acyl-carrier protein] => 3-Oxostearoyl-[acp]. Hexadecanoyl-[acp] + Malonyl-[acyl-carrier protein] <=> 3-Oxostearoyl-[acp] + Acyl-carrier protein + CO2 (R07762, EC 2.3.1.179). Catalysed by 3-oxoacyl-[acyl-carrier-protein] synthase II: K1I37_18570, fabF.
3-Oxostearoyl-[acp] <=> (3R)-3-Hydroxyoctadecanoyl-[acyl-carrier protein]. 3-Oxostearoyl-[acp] + NADPH + H+ <=> (3R)-3-Hydroxyoctadecanoyl-[acyl-carrier protein] + NADP+ (R07763, EC 1.1.1.100). Catalysed by 3-oxoacyl-[acyl-carrier protein] reductase: fabG, K1I37_15740, K1I37_16170.
(3R)-3-Hydroxyoctadecanoyl-[acyl-carrier protein] <=> (2E)-Octadecenoyl-[acp]. (3R)-3-Hydroxyoctadecanoyl-[acyl-carrier protein] <=> (2E)-Octadecenoyl-[acp] + H2O (R07764, EC 2.3.1.-, 4.2.1.-). Catalysed by 3-hydroxyacyl-[acyl-carrier-protein] dehydratase: fabZ.
(2E)-Octadecenoyl-[acp] <=> Octadecanoyl-[acyl-carrier protein]. (2E)-Octadecenoyl-[acp] + NADH + H+ <=> Octadecanoyl-[acyl-carrier protein] + NAD+ (R07765, EC 1.3.1.9). Catalysed by enoyl-[acyl-carrier protein] reductase I: fabI; enoyl-[acyl-carrier protein] reductase II: K1I37_19025.
Long-chain fatty acid => Long-chain acyl-CoA. ATP + Long-chain fatty acid + CoA <=> AMP + Diphosphate + Long-chain acyl-CoA (R00390, EC 6.2.1.3). Catalysed by long-chain-fatty-acid---CoA ligase: K1I37_06705.

[Other genes on the map]
acpP (K1I37_18440): acyl carrier protein [K02078]
acpP (K1I37_09490): acyl carrier protein [K02078]

[Modules complete in this genome]
beta-Oxidation, acyl-CoA synthesis (M00086)
Fatty acid biosynthesis, elongation (M00083)
